# RNA biosynthesis > RNA polymerase III-dependent transcription > regulatory protein (MAF1)

Organism: Chenopodium quinoa
Source: MapMan bin assignment (PLAZA 5.0)

Genes assigned to this bin (2):
- AUR62041239
- LOC110694435 (repressor of RNA polymerase III transcription MAF1 homolog)

Identifier: 15.4.7
Parent bin: RNA biosynthesis > RNA polymerase III-dependent transcription
